A KEGG organism pathway
Organism: Ralstonia wenshanensis (Prokaryotes > Bacteria > Betaproteobacteria > Ralstonia)
Genes are placed on KEGG's reference pathway by orthology. The organism may not use every step.
Only part of this genome's gene assignments is listed here.

Reactions
2-Hydroxymuconate <=> gamma-Oxalocrotonate (R03966, EC 5.3.2.6). Catalysed by 4-oxalocrotonate tautomerase: KOL96_00780, KOL96_04935, KOL96_11815.

This pathway is Dioxin degradation - Ralstonia wenshanensis.
KEGG pathway rwe00621
Class: Metabolism > Xenobiotics biodegradation and metabolism
